A KEGG organism pathway
Organism: Frateuria edaphi (Prokaryotes > Bacteria > other Gammaproteobacteria > Frateuria)
Genes are placed on KEGG's reference pathway by orthology. The organism may not use every step.

## Interactions and regulation (reference wiring, genes placed by orthology)
* ptsP activates LQ772_02225 [ptsH] by phosphorylation.
* LQ772_02225 [ptsH] activates LQ772_02230 [manXa] by phosphorylation.
* LQ772_02230 [manXa] is linked to D-Mannose 6-phosphate (relation type not given).
* D-Mannose is linked to LQ772_02230 [manXa] (relation type not given).

## Genes
* ptsP (LQ772_02220): phosphoenolpyruvate--protein phosphotransferase [K08483; EC 2.7.3.9]
* LQ772_02225: HPr family phosphocarrier protein [K02784]
* LQ772_02230: PTS fructose IIA subunit family protein [K02793; EC 2.7.1.191]

Name of this pathway: Phosphotransferase system (PTS) - Frateuria edaphi
KEGG pathway fed02060
Class: Environmental Information Processing > Membrane transport

The phosphoenolpyruvate (PEP)-dependent phosphotransferase system (PTS) is a major mechanism used by bacteria for uptake of carbohydrates, particularly hexoses, hexitols, and disaccharides, where the source of energy is from PEP. The PTS consists of two general components, enzyme I (EI) and histidine phosphocarrier protein (HPr), and of membrane-bound sugar specific permeases (enzymes II). Each enzyme II (EII) complex consists of one or two hydrophobic integral membrane domains (domains C and D) and two hydrophilic domains (domains A and B). EII complexes may exist as distinct proteins or as a single multidomain protein. The PTS catalyzes the uptake of carbohydrates and their conversion into their respective phosphoesters during transport. There are four successive phosphoryl transfers in the PTS. Initial autophosphorylation of EI, using PEP as a substrate, is followed by transfer of the phosphoryl group from EI to HPr. EIIA catalyzes the self-phosphoryl transfer from HPr after which the phosphoryl group is transferred to histidine or cysteine residues of EIIB. The sugar is transported through the membrane-bound EIIC and is phosphorylated by the appropriate sugar-specific EIIB.
